Organism: Mus musculus (translated from human by orthology)
Evidence: text mining, prediction, high-throughput screens or automatic expansion of pathway diagrams; not curated as such by hand

Text-mined or predicted regulation:
Transcription factors without a cited paper, each regulates transcription of [this gene product]: Ahr, Ar, Arid3a, Arnt, Atf1, Atf7, Cebpb, Cebpd, Cebpg, Creb3, Crem, E2f5, Eomes, Erg, Fosl1, Foxk2, Foxo1, Gabpa, Gata1, Gata6, Gm28047, Hif1a, Hmbox1, Ikzf1, Irf1, Irf9, Jun, Junb, Klf3, Lyl1, Maff, Mafg, Mafk, Mef2a, Ncoa1, Ncoa2, Ncoa3, Nfe2, Nfe2l1, Nfya, Nme2, Onecut1, Pcgf2, Pknox1, Runx1, Runx2, Smad1, Sox11, Stat5a, Tead4, Tp63, Zfp110, Zfp369, Zfp644, Znf24 [ReMap, DoRothEA confidence D]; Ctcf, Egr1, Esr1, Prdm14, Spi1, Znf263 [PAZAR, DoRothEA confidence D]; Fos, Foxa1, Gata3, Sox2, Tal1 [PAZAR, ReMap, DoRothEA confidence B]; Gata2 [ENCODE-proximal, PAZAR, ReMap, DoRothEA confidence B]; Meis1, Meis2, Nr2f2, Sox6, Zeb2 [ARACNe-GTEx, ReMap, DoRothEA confidence C]; Mitf [ARACNe-GTEx, PAZAR, DoRothEA confidence D]; Pbx2 [HOCOMOCO, ReMap, DoRothEA confidence C]; Tcf7 [JASPAR, ReMap, DoRothEA confidence C]

Target: Zfpm2
Identifier: Q8CCH7
Protein name: Zinc finger protein ZFPM2